One subsystem of Gut microbiome atlas model msp_1202, a genome-scale metabolic model of unclassified Blautia (metagenomic species pangenome msp_1202): 20 reactions.
The model file names no subsystems; reactions are grouped by the subsystem or pathway that their identifiers have in BiGG, VMH, KEGG or MetaCyc, so a group may be only a fragment of its pathway.

- UDP-glucose ⇌ UDP-galactose in the cytosol. UDPglucose 4-epimerase (EC 5.1.3.2), no gene assigned.
- UDP-galactose ⇌ UDP-D-galacto-1,4-furanose in the cytosol. UDP-D-galactopyranose furanomutase (EC 5.4.99.9), no gene assigned.
- UDP-glucose + D-Galactose 1-phosphate ⇌ UDP-galactose + Glucose-1-phosphate in the cytosol. UDPglucose:alpha-D-galactose-1-phosphate uridylyltransferase (EC 2.7.7.12), no gene assigned.
- 2-Dehydro-3-deoxy-D-galactonate 6-phosphate ⇌ Pyruvate + Glyceraldehyde3-phosphate in the cytosol. 2-Dehydro-3-deoxy-D-galactonate-6-phosphate (EC 4.1.2.21), no gene assigned.
- D-Tagatose 1,6-biphosphate ⇌ Glycerone-phosphate + Glyceraldehyde3-phosphate in the cytosol. D-Tagatose 1,6-bisphosphate triosephosphate lyase (EC 4.1.2.40), no gene assigned.
- H2O + Galactosylglycerol → Glycerol + Galactose in the cytosol. Galactosylglycerol galactohydrolase (EC 3.2.1.22), no gene assigned.
- ATP + Galactose → ADP + D-Galactose 1-phosphate in the cytosol. ATP:D-galactose 1-phosphotransferase (EC 2.7.1.6), no gene assigned.
- H2O + Galactinol → Galactose + L-Inositol in the cytosol. 1-alpha-D-Galactosyl-myo-inositol galactohydrolase (EC 3.2.1.22), no gene assigned.
- H2O + Epimelibiose → Galactose + D-Mannose in the cytosol. Epimelibiose galactohydrolase (EC 3.2.1.22), no gene assigned.
- H2O + Melibiitol → Galactose + Sorbitol in the cytosol. Melibiitol galactohydrolase (EC 3.2.1.22), no gene assigned.
- ATP + D-Tagatose 6-phosphate → ADP + D-Tagatose 1,6-biphosphate in the cytosol. ATP:D-tagatose-6-phosphate 1-phosphotransferase (EC 2.7.1.11, 2.7.1.144, 2.7.1.145, 2.7.1.56), no gene assigned.
- H2O + Stachyose → Galactose + Melitose in the cytosol. a-galactosidase (stachyose) (EC 3.2.1.22), no gene assigned.
- H2O + Melitose → Sucrose + Galactose in the cytosol. Raffinose galactohydrolase (EC 3.2.1.22), no gene assigned.
- H2O + Sucrose → D-Glucose + D-Fructose in the cytosol. alpha-D-Glucoside glucohydrolase (EC 3.2.1.20, 3.2.1.26, 3.2.1.48), no gene assigned.
- H2O + Melitose → D-Fructose + Melibiose in the cytosol. Raffinose fructohydrolase (EC 3.2.1.26), no gene assigned.
- H2O + Melibiose → D-Glucose + Galactose in the cytosol. alpha-D-Glucoside glucohydrolase (EC 3.2.1.20, 3.2.1.22), no gene assigned.
- H2O + Stachyose → D-Fructose + Manninotriose in the cytosol. Stachyose fructohydrolase (EC 3.2.1.26), no gene assigned.
- H2O + Manninotriose → Galactose + Melibiose in the cytosol. rxn03838 (EC 3.2.1.22), no gene assigned.
- H+ + N-Acetyl-D-chondrosamine + Protein N-pros-phosphohistidine → N-Acetyl-D-galactosamine 6-phosphate + Protein histidine in the cytosol. Protein-N(pai)-phosphohistidine:N-Acetyl-D-galactosamine (EC 2.7.1.69), no gene assigned.
- H+ + D-Chondrosamine + Protein N-pros-phosphohistidine → D-Galactosamine 6-phosphate + Protein histidine in the cytosol. Protein-N(pai)-phosphohistidine:D-Galactosamine (EC 2.7.1.69), no gene assigned.

Subsystem: Galactose metabolism